# Cellular respiration > tricarboxylic acid cycle > citrate synthase

Organism: Brassica napus
Source: MapMan bin assignment (PLAZA 5.0)

Genes assigned to this bin (6):
A03p24780 A04p01870 A04p33270 C03p29550 C04p32630 C04p70970

Identifier: 2.3.1
Parent bin: Cellular respiration > tricarboxylic acid cycle
